Protein biosynthesis > translation initiation > Pre-Initiation Complex (PIC) module
Arabidopsis thaliana, MapMan bin assignment (PLAZA 5.0)

Identifier: 17.4.1
Parent bin: Protein biosynthesis > translation initiation
Child terms with annotated genes: Protein biosynthesis > translation initiation > Pre-Initiation Complex (PIC) module > eIF1 PIC assembly factor activity (6); Protein biosynthesis > translation initiation > Pre-Initiation Complex (PIC) module > eIF2 Met-tRNA binding factor activity (26); Protein biosynthesis > translation initiation > Pre-Initiation Complex (PIC) module > eIF3 mRNA-to-PIC binding complex (21)

Protein biosynthesis > translation initiation > Pre-Initiation Complex (PIC) module > eIF1 PIC assembly factor activity (6):
- AT1G54290 (Translation initiation factor SUI1 family protein)
- AT2G04520 (Nucleic acid-binding, OB-fold-like protein)
- AT4G27130 (Translation initiation factor SUI1 family protein)
- AT5G35680 (Nucleic acid-binding, OB-fold-like protein)
- AT5G54760 (Translation initiation factor SUI1 family protein)
- AT5G54940 (Translation initiation factor SUI1 family protein)

Protein biosynthesis > translation initiation > Pre-Initiation Complex (PIC) module > eIF2 Met-tRNA binding factor activity (26):
ABCF3, AT1G36730, AT1G48970, AT1G53880, AT1G53900, AT1G65220, AT1G72340, AT1G77840, AT2G18720, AT2G34970, AT2G40290, AT2G44070, AT3G02270, AT3G07300, AT3G07920, AT4G18300, AT4G18330, AT5G01940, AT5G19485, AT5G36230, AT5G38640, EIF2 ALPHA, EIF2 BETA, EIF2 GAMMA, GCN2,
ILA

Protein biosynthesis > translation initiation > Pre-Initiation Complex (PIC) module > eIF3 mRNA-to-PIC binding complex (21):
TIF3B1, AT3G02200, EIF3G1, AT5G37475, EIF3B-2, AT5G15610, AT1G66070, AT4G20980, AT5G25754, EIF3K, EIF3A, AT5G44320, AT5G25757, EIF3C, TIF3H1, EIF2, EIF3G2, TRIP-1, AT2G46290, EIF3E, TIF3C2
